EMBL GEMs Staphylococcus gallinarum DSM 20610: Folate Metabolism
Organism: Staphylococcus gallinarum DSM 20610
6 reactions and 7 genes.
The model file names no subsystems; reactions are grouped by the subsystem or pathway that their identifiers have in BiGG, VMH, KEGG or MetaCyc, so a group may be only a fragment of its pathway.

reaction | equation | compartment | EC | gene rule | PMID
AKP1: Alkaline phosphatase  Dihydroneopterin | 2-Amino-4-hydroxy-6-(erythro-1,2,3-trihydroxypropyl)dihydropteridine triphosphate + 3 H2O -> Dihydroneopterin + 2 H+ + 3 Phosphate | cytosol | 3.1.3.1 | WP_042739362.1 | -
GCALDD: Glycolaldehyde dehydrogenase | Glycolaldehyde + H2O + Nicotinamide adenine dinucleotide -> Glycolate + 2 H+ + Nicotinamide adenine dinucleotide - reduced | cytosol | 1.2.1.21 | aldA or betB or WP_082039167.1 | -
MTHFD: Methylenetetrahydrofolate dehydrogenase (NADP) | 5,10-Methylenetetrahydrofolate + Nicotinamide adenine dinucleotide phosphate <-> 5,10-Methenyltetrahydrofolate + Nicotinamide adenine dinucleotide phosphate - reduced | cytosol | 1.5.1.5 | WP_042739870.1 | -
MTHFC: Methenyltetrahydrofolate cyclohydrolase | H2O + 5,10-Methenyltetrahydrofolate <-> 10-Formyltetrahydrofolate + H+ | cytosol | 3.5.4.9 | WP_042738408.1 | -
FTHFD: Formyltetrahydrofolate deformylase | 10-Formyltetrahydrofolate + H2O -> Formate + H+ + 5,6,7,8-Tetrahydrofolate | cytosol | 3.5.1.10 | WP_042740020.1 | -
FTHFLi: Formate-tetrahydrofolate ligase | ATP + Formate + 5,6,7,8-Tetrahydrofolate -> 10-Formyltetrahydrofolate + ADP + Phosphate | cytosol | 6.3.4.3 | WP_042739870.1 | -

Genes: WP_042739362.1, WP_042740020.1, WP_042739870.1, aldA, betB, WP_082039167.1, WP_042738408.1